# DNA replication - Clostridium chauvoei
KEGG pathway cchv03030
Organism: Clostridium chauvoei (Prokaryotes > Bacteria > Clostridia > Clostridium)
Projected from a reference pathway through KEGG orthologs, so not all of it need apply to this organism.
Class: Genetic Information Processing > Replication and repair

A complex network of interacting proteins and enzymes is required for DNA replication. Generally, DNA replication follows a multistep enzymatic pathway. At the DNA replication fork, a DNA helicase (DnaB or MCM complex) precedes the DNA synthetic machinery and unwinds the duplex parental DNA in cooperation with the SSB or RPA. On the leading strand, replication occurs continuously in a 5 to 3 direction, whereas on the lagging strand, DNA replication occurs discontinuously by synthesis and joining of short Okazaki fragments. In prokaryotes, the leading strand replication apparatus consists of a DNA polymerase (pol III core), a sliding clamp (beta), and a clamp loader (gamma delta complex). The DNA primase (DnaG) is needed to form RNA primers. Normally, during replication of the lagging-strand DNA template, an RNA primer is removed either by an RNase H or by the 5 to 3 exonuclease activity of DNA pol I, and the DNA ligase joins the Okazaki fragments. In eukaryotes, three DNA polymerases (alpha, delta, and epsilon) have been identified. DNA primase forms a permanent complex with DNA polymerase alpha. PCNA and RFC function as a clamp and a clamp loader. FEN 1 and RNase H1 remove the RNA from the Okazaki fragments and DNA ligase I joins the DNA.

Genes
* BTM20_05595: DNA polymerase III subunit epsilon [K02342; EC 2.7.7.7]
* BTM20_02110: DNA polymerase III subunit alpha [K02337; EC 2.7.7.7]
* polC (BTM20_06835): PolC-type DNA polymerase III [K03763; EC 2.7.7.7]
* BTM20_13010: DNA polymerase III subunit gamma/tau [K02343; EC 2.7.7.7]
* BTM20_00960: DNA polymerase III subunit delta' [K02341; EC 2.7.7.7]
* BTM20_05295: DNA polymerase III subunit delta [K02340; EC 2.7.7.7]
* BTM20_00010: DNA polymerase III subunit beta [K02338; EC 2.7.7.7]
* BTM20_09310: replicative DNA helicase [K02314; EC 5.6.2.3]
* BTM20_03245: hypothetical protein [K02314; EC 5.6.2.3]
* BTM20_13350: replicative DNA helicase [K02314; EC 5.6.2.3]
* BTM20_05465: DNA primase [K02316; EC 2.7.7.101]
* BTM20_13380: single-stranded DNA-binding protein [K03111]
* BTM20_01905: single-stranded DNA-binding protein [K03111]
* BTM20_06755: ribonuclease HII [K03470; EC 3.1.26.4]
* BTM20_09465: DNA polymerase I [K02335; EC 2.7.7.7]
* BTM20_12535: DNA ligase (NAD(+)) LigA [K01972; EC 6.5.1.2]
